Protein biosynthesis > ribosome biogenesis > large ribosomal subunit (LSU) > LSU proteome > component RPL12
Anthoceros agrestis, MapMan bin assignment (PLAZA 5.0)

Identifier: 17.1.2.1.12
Parent bin: Protein biosynthesis > ribosome biogenesis > large ribosomal subunit (LSU) > LSU proteome

Genes assigned to this bin (1):
- AagrBONN_evm.TU.Sc2ySwM_228.5054
